Sphingolipid metabolism - Thalassiosira pseudonana
KEGG pathway tps00600
Organism: Thalassiosira pseudonana (Eukaryotes > Protists > Stramenopiles > Diatoms)
Derived from the reference map by orthology, which does not show that the pathway is active here.
Class: Metabolism > Lipid metabolism

Sphingosine degradation (module M00100, complete in this genome)
Step 1: Sphingosine => Sphingosine 1-phosphate. Sphingosine + ATP <=> Sphingosine 1-phosphate + ADP (R01926, EC 2.7.1.91). Catalysed by sphingosine kinase: THAPSDRAFT_21109.
Step 2: Sphingosine 1-phosphate => Ethanolamine phosphate. Sphingosine 1-phosphate <=> Ethanolamine phosphate + Hexadecenal (R06516, EC 4.1.2.27). Catalysed by sphinganine-1-phosphate aldolase: THAPSDRAFT_29322.

Sphingosine biosynthesis (module M00099, partly present)
Step 1: Palmitoyl-CoA => 3-Dehydrosphinganine. Palmitoyl-CoA + L-Serine <=> 3-Dehydrosphinganine + CoA + CO2 (R01281, EC 2.3.1.50). Catalysed by serine palmitoyltransferase: THAPSDRAFT_268266, THAPSDRAFT_36629, THAPSDRAFT_38576.
Step 2: 3-Dehydrosphinganine => Sphinganine. Sphinganine + NADP+ <=> 3-Dehydrosphinganine + NADPH + H+ (R02978, EC 1.1.1.102). Catalysed by 3-dehydrosphinganine reductase: THAPSDRAFT_3928.
Step 3: Sphinganine => Dihydroceramide. Reaction R06517. No gene is listed for this step.
Step 4: Dihydroceramide => N-Acylsphingosine. Dihydroceramide + 2 Ferrocytochrome b5 + Oxygen + 2 H+ <=> N-Acylsphingosine + 2 Ferricytochrome b5 + 2 H2O (R06519, EC 1.14.19.17). Catalysed by sphingolipid 4-desaturase/C4-monooxygenase: THAPSDRAFT_32145.
Step 5: N-Acylsphingosine => Sphingosine. Reaction R01494. No gene is listed for this step.

Further reactions
Sphinganine => Sphinganine 1-phosphate. ATP + Sphinganine <=> ADP + Sphinganine 1-phosphate (R02976, EC 2.7.1.91). Catalysed by sphingosine kinase: THAPSDRAFT_21109.
Sphinganine 1-phosphate => Ethanolamine phosphate. Sphinganine 1-phosphate <=> Ethanolamine phosphate + Hexadecanal (R02464, EC 4.1.2.27). Catalysed by sphinganine-1-phosphate aldolase: THAPSDRAFT_29322.
Glucosylceramide => N-Acylsphingosine. Glucosylceramide + H2O <=> D-Glucose + N-Acylsphingosine (R01498, EC 3.2.1.45). Catalysed by glucosylceramidase: THAPSDRAFT_264891.
D-Glucosylsphingosine => Sphingosine. D-Glucosylsphingosine + H2O <=> D-Glucose + Sphingosine (R13178, EC 3.2.1.45). Catalysed by glucosylceramidase: THAPSDRAFT_264891.

Modules complete in this genome
Sphingosine degradation (M00100)
